Pathway: Pantothenate and CoA biosynthesis - Botrytis cinerea (gray mold)
KEGG pathway bfu00770
Organism: Botrytis cinerea (gray mold) (Eukaryotes > Fungi > Ascomycetes > Leotiomycetes)
The steps and any description are KEGG's general ones. This genome's genes are matched to them by orthology.
Class: Metabolism > Metabolism of cofactors and vitamins

## Pantothenate biosynthesis, 2-oxoisovalerate/spermine => pantothenate (module M00913, complete in this genome)
(1) 3-Methyl-2-oxobutanoic acid => 2-Dehydropantoate. 5,10-Methylenetetrahydrofolate + 3-Methyl-2-oxobutanoic acid + H2O <=> Tetrahydrofolate + 2-Dehydropantoate (R01226, EC 2.1.2.11). Catalysed by 3-methyl-2-oxobutanoate hydroxymethyltransferase: BCIN_16g00650.
(2) 2-Dehydropantoate <=> (R)-Pantoate. (R)-Pantoate + NADP+ <=> 2-Dehydropantoate + NADPH + H+ (R02472, EC 1.1.1.169). Catalysed by 2-dehydropantoate 2-reductase: BCIN_01g01850, BCIN_10g01170, BCIN_01g11430.
(3) New starting compound: Spermine => 3-Aminopropanal. Spermine + Oxygen + H2O <=> Spermidine + 3-Aminopropanal + Hydrogen peroxide (R09076, EC 1.5.3.17). Catalysed by polyamine oxidase: BCIN_10g01880.
(4) 3-Aminopropanal => beta-Alanine. 3-Aminopropanal + NAD+ + H2O <=> beta-Alanine + NADH + H+ (R00904, EC 1.2.1.3). Catalysed by aldehyde dehydrogenase (NAD+): BCIN_13g05810, BCIN_03g01130.
(5) (R)-Pantoate + beta-Alanine => Pantothenate. ATP + (R)-Pantoate + beta-Alanine <=> AMP + Diphosphate + Pantothenate (R02473, EC 6.3.2.1). Catalysed by pantoate--beta-alanine ligase: Bcpan6 (BCIN_12g03030).

## Coenzyme A biosynthesis, pantothenate => CoA (module M00120, partly present)
(1) Pantothenate => D-4'-Phosphopantothenate. ATP + Pantothenate <=> ADP + D-4'-Phosphopantothenate (R03018, EC 2.7.1.33). Catalysed by type II pantothenate kinase: Bccab1 (BCIN_06g01960).
(2) D-4'-Phosphopantothenate => (R)-4'-Phosphopantothenoyl-L-cysteine. ATP + D-4'-Phosphopantothenate + L-Cysteine <=> AMP + Diphosphate + (R)-4'-Phosphopantothenoyl-L-cysteine (R04230, EC 6.3.2.51). Catalysed by phosphopantothenate---cysteine ligase (ATP): Bccab2 (BCIN_06g04980).
(3) (R)-4'-Phosphopantothenoyl-L-cysteine => Pantetheine 4'-phosphate. (R)-4'-Phosphopantothenoyl-L-cysteine <=> Pantetheine 4'-phosphate + CO2 (R03269, EC 4.1.1.36). Catalysed by phosphopantothenoylcysteine decarboxylase: BCIN_04g01540.
(4) Pantetheine 4'-phosphate <=> Dephospho-CoA. Reaction R03035. No gene is listed for this step.
(5) Dephospho-CoA => CoA. ATP + Dephospho-CoA <=> ADP + CoA (R00130, EC 2.7.1.24). Catalysed by dephospho-CoA kinase: Bccab5 (BCIN_16g02860).

## Further reactions
  L-Valine <=> 3-Methyl-2-oxobutanoic acid. L-Valine + 2-Oxoglutarate <=> 3-Methyl-2-oxobutanoic acid + L-Glutamate (R01214, EC 2.6.1.42). Catalysed by branched-chain amino acid aminotransferase: BCIN_01g08330, BCIN_04g01520, BCIN_01g09170, BCIN_11g00970.
  CoA + Apo-[acyl-carrier protein] => Acyl-carrier protein + Adenosine 3',5'-bisphosphate. CoA + Apo-[acyl-carrier protein] <=> Adenosine 3',5'-bisphosphate + Acyl-carrier protein (R01625, EC 2.7.8.-). Catalysed by 4'-phosphopantetheinyl transferase: BCIN_06g04100.
  Pyruvate => (S)-2-Acetolactate. (S)-2-Acetolactate + CO2 <=> 2 Pyruvate (R00226, EC 2.2.1.6). Catalysed by acetolactate synthase I/II/III large subunit: BCIN_11g03040; acetolactate synthase I/III small subunit: Bcilv6 (BCIN_04g02200).
  (S)-2-Acetolactate => (R)-2,3-Dihydroxy-3-methylbutanoate. (R)-2,3-Dihydroxy-3-methylbutanoate + NADP+ <=> (S)-2-Acetolactate + NADPH + H+ (R04439, EC 1.1.1.86). Catalysed by ketol-acid reductoisomerase: Bcilv5 (BCIN_04g03100).
  (R)-2,3-Dihydroxy-3-methylbutanoate => 3-Methyl-2-oxobutanoic acid. (R)-2,3-Dihydroxy-3-methylbutanoate <=> 3-Methyl-2-oxobutanoic acid + H2O (R04441, EC 4.2.1.9). Catalysed by dihydroxy-acid dehydratase: Bcilv3 (BCIN_16g02820), BCIN_16g02700.
  Pantetheine => Pantetheine 4'-phosphate. ATP + Pantetheine <=> ADP + Pantetheine 4'-phosphate (R02971, EC 2.7.1.33). Catalysed by type II pantothenate kinase: Bccab1.
  N-((R)-Pantothenoyl)-L-cysteine => (R)-4'-Phosphopantothenoyl-L-cysteine. ATP + N-((R)-Pantothenoyl)-L-cysteine <=> ADP + (R)-4'-Phosphopantothenoyl-L-cysteine (R04391, EC 2.7.1.33). Catalysed by type II pantothenate kinase: Bccab1.

## Modules complete in this genome
  Valine/isoleucine biosynthesis, pyruvate => valine / 2-oxobutanoate => isoleucine (M00019)
  Pantothenate biosynthesis, 2-oxoisovalerate/spermine => pantothenate (M00913)
